7,8-dihydroneopterin triphosphate biosynthesis in Eubacterium ramulus ATCC 29099

Class: Cofactor biosynthesis. Proteins placed by automatic annotation (unreviewed entries).

Sub-pathway: 7,8-dihydroneopterin triphosphate from GTP
Step 1 of 1: GTP cyclohydrolase I (EC 3.5.4.16). Genes: folE (HMPREF0373_01370, U2P9Q6)
  GTP + H2O = 7,8-dihydroneopterin 3'-triphosphate + formate + H(+) [RHEA:17473]
